Organism: Phyllostachys edulis
Source: MapMan bin assignment (PLAZA 5.0)

Genes assigned to this bin (1):
- PH02Gene22619

MapMan bin: Photosynthesis > photophosphorylation > chlororespiration > NADH dehydrogenase-like (NDH) complex > assembly and maintenance > assembly factor (PQL3)
Identifier: 1.1.8.1.6.11
Parent bin: Photosynthesis > photophosphorylation > chlororespiration > NADH dehydrogenase-like (NDH) complex > assembly and maintenance
